1,2-propanediol degradation in Bremerella volcania

Class: Polyol metabolism. Proteins placed by automatic annotation (unreviewed entries).

Member: phosphate propanoyltransferase (EC 2.3.1.222). Genes: pduL (Pan97_35830, A0A518CBB9)
  propanoyl-CoA + phosphate = propanoyl phosphate + CoA [RHEA:28046]
